Organism: Setaria viridis
Source: MapMan bin assignment (PLAZA 5.0)

Genes assigned to this bin (1):
- LOC117833306 (prolycopene isomerase, chloroplastic)

MapMan bin: Secondary metabolism > terpenoids > carotenoid biosynthesis > carotenes > carotenoid isomerase (CrtISO)
Identifier: 9.1.6.1.7
Parent bin: Secondary metabolism > terpenoids > carotenoid biosynthesis > carotenes
